Target: Krt16
Organism: Mus musculus (translated from human by orthology)
Evidence: text mining, prediction, high-throughput screens or automatic expansion of pathway diagrams; not curated as such by hand
Identifier: Q9Z2K1
Protein name: Keratin, type I cytoskeletal 16

Text-mined or predicted regulation:
- Kat7 (Histone acetyltransferase KAT7) induces transcription of Krt16 [ExTRI; PMID 21526452]
- Kdm5b (Lysine-specific demethylase 5B) induces transcription of Krt16 [ExTRI; PMID 22152480]
- Kmt2a (Histone-lysine N-methyltransferase 2A) induces transcription of Krt16 [ExTRI; PMID 24244196]
- Mbd2 (Methyl-CpG-binding domain protein 2) induces transcription of Krt16 [ExTRI; PMID 22152480]
- Pitx2 (Pituitary homeobox 2) induces transcription of Krt16 [GEREDB; PMID 19251162]
- Smad2 (SMAD family member 2) represses transcription of Krt16 [GEREDB; PMID 16354202]
- Transcription factors without a cited paper, each regulates transcription of Krt16: Batf, Bcl11a, Bcl3, Chd2, Ebf1, Irf4, Mef2a, Nfkb1, Pax5, Rad21, Smc3, Spi1, Srf, Tbp, Tcf12, Yy1, Zeb1 [ENCODE-distal]; Ctcf, E2f1, Egr1, Stat1, Tfap2c [PAZAR, DoRothEA confidence D]; Fos, Sp3 [RegNetwork, TRED, DoRothEA confidence D]